One subsystem of AGORA2 Sphingosinicella microcystinivorans DSM 19791, a genome-scale metabolic model of Sphingosinicella microcystinivorans DSM 19791, version 2.01: 9 reactions and 6 genes.

reaction | equation | compartment | EC | gene rule | PMID
Erythrose 4-phosphate dehydrogenase | D-Erythrose 4-phosphate + H2O + NAD+ <=> 4-Phospho-D-erythronate + 2 H+ + NADH | cytosol | 1.2.1.72 | Sphingosinicella_microcystinivorans_DSM_19791__.RAST.CDS.1391 | -
pyridoxine 5-phosphate synthase | 3-Amino-2-oxopropyl phosphate + 1-deoxy-D-xylulose 5-phosphate => 2 H2O + H+ + Pyridoxine 5-phosphate + phosphate | cytosol | 2.6.99.2 | Sphingosinicella_microcystinivorans_DSM_19791__.RAST.CDS.2569 | -
Pyridoxine 5-Phosphate Oxidase | O2 + Pyridoxine 5-phosphate => Hydrogen peroxide + Pyridoxal 5-phosphate | cytosol | 1.4.3.5 | Sphingosinicella_microcystinivorans_DSM_19791__.RAST.CDS.1073 | -
pyridoxine 5-phosphate oxidase (anaerboic | NAD+ + Pyridoxine 5-phosphate => H+ + NADH + Pyridoxal 5-phosphate | cytosol | 1.4.3.5 | - | -
Pyridoxine biosynthesis glutamine amidotransferase | Glyceraldehyde 3-phosphate + L-glutamine + D-ribulose 5-phosphate(2-) => L-glutamate + 3 H2O + H+ + phosphate + Pyridoxal 5-phosphate | cytosol | 2.4.2.- | - | -
O-Phospho-4-hydroxy-L-threonine:2-oxoglutarate aminotransferase | L-glutamate + 2-Oxo-3-hydroxy-4-phosphobutanoate <=> 2-Oxoglutarate + O-Phospho-4-hydroxy-L-threonine | cytosol | 2.6.1.52 | Sphingosinicella_microcystinivorans_DSM_19791__.RAST.CDS.1087 | -
4-Hydroxy-L-threonine synthase | H2O + O-Phospho-4-hydroxy-L-threonine => 4-Hydroxy-L-threonine + phosphate | cytosol | 4.2.3.1 | Sphingosinicella_microcystinivorans_DSM_19791__.RAST.CDS.70 | -
NAD-dependent threonine 4-phosphate dehydrogenase | NAD+ + O-Phospho-4-hydroxy-L-threonine <=> 2-Amino-3-oxo-4-phosphonooxybutyrate + H+ + NADH | cytosol | 1.1.1.262 | Sphingosinicella_microcystinivorans_DSM_19791__.RAST.CDS.3097 | -
Pyridoxamine 5-Phosphate Oxidase | H2O + O2 + Pyridoxamine 5-phosphate => Hydrogen peroxide + Ammonium + Pyridoxal 5-phosphate | cytosol | 1.4.3.5 | Sphingosinicella_microcystinivorans_DSM_19791__.RAST.CDS.1073 | -

Genes: Sphingosinicella_microcystinivorans_DSM_19791__.RAST.CDS.70, Sphingosinicella_microcystinivorans_DSM_19791__.RAST.CDS.1391, Sphingosinicella_microcystinivorans_DSM_19791__.RAST.CDS.1087, Sphingosinicella_microcystinivorans_DSM_19791__.RAST.CDS.1073, Sphingosinicella_microcystinivorans_DSM_19791__.RAST.CDS.2569, Sphingosinicella_microcystinivorans_DSM_19791__.RAST.CDS.3097

Subsystem: Vitamin B6 metabolism